Pathway: Arginine biosynthesis - Mycobacterium hainanense
KEGG pathway mhaf00220
Organism: Mycobacterium hainanense (Prokaryotes > Bacteria > Actinomycetota > Mycobacterium)
Genes are placed on KEGG's reference pathway by orthology. The organism may not use every step.
Only part of this genome's gene assignments is listed here.
Class: Metabolism > Amino acid metabolism

## Ornithine-ammonia cycle (module M00978, complete in this genome)
Step 1: Ammonia => L-Glutamine. ATP + L-Glutamate + Ammonia <=> ADP + Orthophosphate + L-Glutamine (R00253, EC 6.3.1.2). Catalysed by glutamine synthetase: ACEL92_14615.
Step 2: L-Glutamine => Carbamoyl phosphate. 2 ATP + L-Glutamine + HCO3- + H2O <=> 2 ADP + Orthophosphate + L-Glutamate + Carbamoyl phosphate (R00575, EC 6.3.5.5). Catalysed by carbamoyl-phosphate synthase large subunit: carB (ACEL92_16425); carbamoyl-phosphate synthase small subunit: carA (ACEL92_16430).
Step 3: Carbamoyl phosphate => L-Citrulline. Carbamoyl phosphate + L-Ornithine <=> Orthophosphate + L-Citrulline (R01398, EC 2.1.3.3). Catalysed by ornithine carbamoyltransferase: argF (ACEL92_15045).
Step 4: L-Citrulline => N-(L-Arginino)succinate. Reaction R01954.
Step 5: N-(L-Arginino)succinate => L-Arginine. N-(L-Arginino)succinate <=> Fumarate + L-Arginine (R01086, EC 4.3.2.1). Catalysed by argininosuccinate lyase: argH (ACEL92_15030).
Step 6: L-Arginine => CO2 + Ammonia. L-Arginine + 2 H2O <=> L-Ornithine + CO2 + 2 Ammonia (R13308, EC 3.5.3.27). Catalysed by arginine dihydrolase: ddaH (ACEL92_10180).

## Further reactions
- L-Glutamate => N-Acetyl-L-glutamate. Acetyl-CoA + L-Glutamate <=> CoA + N-Acetyl-L-glutamate (R00259, EC 2.3.1.1). Catalysed by N-acetylglutamate synthase: ACEL92_24240.
- N-Acetyl-L-glutamate => N-Acetyl-L-glutamate 5-phosphate. ATP + N-Acetyl-L-glutamate <=> ADP + N-Acetyl-L-glutamate 5-phosphate (R02649, EC 2.7.2.8). Catalysed by acetylglutamate kinase: argB (ACEL92_15055).
- L-Arginine <=> L-Citrulline. L-Arginine + H2O <=> L-Citrulline + Ammonia (R00552, EC 3.5.3.6). Catalysed by arginine deiminase: arcA (ACEL92_06080).
- L-Glutamine => Ammonia. L-Glutamine + H2O <=> L-Glutamate + Ammonia (R00256, EC 3.5.1.2, 6.3.5.5). Catalysed by carbamoyl-phosphate synthase large subunit: carB; carbamoyl-phosphate synthase small subunit: carA; phosphoribosylformylglycinamidine synthase subunit PurQ / glutaminase: purQ (ACEL92_03730).

## Modules complete in this genome
- Ornithine-ammonia cycle (M00978)
